# Vesicle trafficking > post-Golgi trafficking > coat protein recruiting > ARF-GTPase activation > class I ARF-GAP protein

Organism: Sequoiadendron giganteum
Source: MapMan bin assignment (PLAZA 5.0)

Genes assigned to this bin (3):
- SEGI_04163
- SEGI_15104
- SEGI_25141

Identifier: 22.3.2.3.1
Parent bin: Vesicle trafficking > post-Golgi trafficking > coat protein recruiting > ARF-GTPase activation
